Ubiquinone biosynthesis in Clonorchis sinensis

Class: Cofactor biosynthesis. Proteins placed by automatic annotation (unreviewed entries).

Member: 3-demethylubiquinol 3-O-methyltransferase (EC 2.1.1.64); polyprenyldihydroxybenzoate methyltransferase (EC 2.1.1.114). Genes: CLF_111061 (G7YU99)
  a 3-demethylubiquinol + S-adenosyl-L-methionine = a ubiquinol + S-adenosyl-L-homocysteine + H(+) [RHEA:44380]
  a 3-demethylubiquinone + S-adenosyl-L-methionine = a ubiquinone + S-adenosyl-L-homocysteine [RHEA:81215]
  a 3,4-dihydroxy-5-(all-trans-polyprenyl)benzoate + S-adenosyl-L-methionine = a 4-hydroxy-3-methoxy-5-(all-trans-polyprenyl)benzoate + S-adenosyl-L-homocysteine + H(+) [RHEA:44452]
Member: 4-hydroxybenzoate polyprenyltransferase (EC 2.5.1.39). Genes: CLF_113052 (G7YXI6)
  an all-trans-polyprenyl diphosphate + 4-hydroxybenzoate = a 4-hydroxy-3-(all-trans-polyprenyl)benzoate + diphosphate [RHEA:44504]
  all-trans-decaprenyl diphosphate + 4-hydroxybenzoate = 4-hydroxy-3-(all-trans-decaprenyl)benzoate + diphosphate [RHEA:44564]
  all-trans-nonaprenyl diphosphate + 4-hydroxybenzoate = 4-hydroxy-3-(all-trans-nonaprenyl)benzoate + diphosphate [RHEA:17709]
Member: 3-demethoxyubiquinol 3-hydroxylase (EC 1.14.99.60). Genes: CLF_107434 (G7YGT5)
  a 5-methoxy-2-methyl-3-(all-trans-polyprenyl)benzene-1,4-diol + AH2 + O2 = a 3-demethylubiquinol + A + H2O [RHEA:50908]
Other members. Genes: CLF_104410 (G7YBL7), CSKR_103773 (A0A8T1M3J1), CSKR_114214 (A0A8T1MAT8)
